A KEGG organism pathway
Organism: Bdellovibrio bacteriovorus Tiberius (Prokaryotes > Bacteria > Bdellovibrionota > Bdellovibrio)
Derived from the reference map by orthology, which does not show that the pathway is active here.

## Reactions
D-Glucose 1-phosphate => dTDP-glucose. dTTP + D-Glucose 1-phosphate <=> Diphosphate + dTDP-glucose (R02328, EC 2.7.7.24). Catalysed by glucose-1-phosphate thymidylyltransferase: rfbA (Bdt_1839).
dTDP-glucose => dTDP-4-oxo-6-deoxy-D-glucose. dTDP-glucose <=> dTDP-4-oxo-6-deoxy-D-glucose + H2O (R06513, EC 4.2.1.46). Catalysed by dTDP-glucose 4,6-dehydratase: rmlB (Bdt_1838).

## Compounds on the reference map, across all species
D-Glucose 1-phosphate; dTDP-glucose; dTDP-4-amino-4,6-dideoxy-D-glucose; Acarbose; dTDP-4-oxo-6-deoxy-D-glucose; Validamycin A; 2-epi-5-epi-Valiolone; 2-epi-5-epi-Valiolone 7-phosphate; 5-epi-Valiolone 7-phosphate; 5-epi-Valiolone; 2-Keto-5-epi-valiolone; Valienone; Valienone 7-phosphate; Salbostatin; Cetoniacytone A; Validoxylamine A; alpha-D-Sedoheptulopyranose 7-phosphate; Acarbose 7IV-phosphate; 5-epi-Valiolol 7-phosphate; 1-epi-Valienol 7-phosphate; 1,7-Diphospho-1-epi-valienol; NDP-1-epi-valienol 7-phosphate; dTDP-acarviose-7-phosphate; 1-epi-Valienol 1-phosphate; NDP-1-epi-valienol; Salbostatin 6'-phosphate; Validamine 7-phosphate; Validone 7-phosphate; Validoxylamine A 7'-phosphate; 2-Amino-5-epi-valiolone; 2-Aminovalienone; Cetoniacytone B; Validamycin B; Valienol 1-phosphate; GDP-valienol; Valienol 7-phosphate

The pathway described above: Acarbose and validamycin biosynthesis - Bdellovibrio bacteriovorus Tiberius
KEGG pathway bbat00525
Class: Metabolism > Biosynthesis of other secondary metabolites

## Related pathways
Pentose phosphate pathway; Amino sugar and nucleotide sugar metabolism
